CCL8
Organism: Sus scrofa
Protein name: C-C motif chemokine 8

Receptors in cell-cell communication lists:
1. ACKR1: listed by ConnectomeDB2025; inferred from the human pair; PMID 15358176
2. ACKR2: listed by ConnectomeDB2025; inferred from the human pair; PMID 9405404
3. ACKR4: listed by ConnectomeDB2025; inferred from the human pair; PMID 10734104
4. CCR1: listed by ConnectomeDB2025; inferred from the human pair; PMID 9115216
5. CCR2: listed by ConnectomeDB2025; inferred from the human pair; PMID 12149192, 12554737, 9115216
6. CCR3: listed by ConnectomeDB2025; inferred from the human pair; PMID 9005985
7. CCR5: listed by ConnectomeDB2025; inferred from the human pair; PMID 10477718, 9468473, 9790730
8. CCR8: listed by ConnectomeDB2025; inferred from the human pair; PMID 21217759